Organism: Citrus clementina
Source: MapMan bin assignment (PLAZA 5.0)

Genes assigned to this bin (1):
- LOC18048021 (ribonuclease J)

MapMan bin: RNA processing > organelle machinery > ribonuclease activities > exo-/endoribonuclease (RNase J)
Identifier: 16.11.1.4
Parent bin: RNA processing > organelle machinery > ribonuclease activities
